NAD biosynthesis in Nitrospirillum amazonense CBAmc

Genome GCF_000730165.1 (Alphaproteobacteria); 7 of 9 orthologous groups present.

- NadB, Aspartate oxidase (COG0029; EC 1.4.3.16): Y958_RS01085 (WP_088870566.1, 551 aa)
  L-aspartate + O2 = iminosuccinate + H2O2
- NadA, Quinolinate synthase (COG0379; EC 2.5.1.72): Y958_RS01080 (WP_088870565.1, 336 aa)
  iminosuccinate + dihydroxyacetone phosphate = quinolinate + phosphate + 2 H2O + H(+)
- NadC, Nicotinate-nucleotide pyrophosphorylase (COG0157; EC 2.4.2.19): Y958_RS01090 (WP_088870567.1, 286 aa), Y958_RS05445 (WP_088871204.1, 291 aa)
  nicotinate beta-D-ribonucleotide + CO2 + diphosphate = quinolinate + 5-phospho-alpha-D-ribose 1-diphosphate + 2 H(+)
- PncB, Nicotinate phosphoribosyltransferase (COG1488; EC 6.3.4.21): Y958_RS20490 (WP_186291481.1, 382 aa), Y958_RS26760 (WP_088874904.1, 448 aa)
  5-phospho-alpha-D-ribose 1-diphosphate + nicotinate + ATP + H2O = nicotinate beta-D-ribonucleotide + ADP + phosphate + diphosphate
- NadD, Nicotinate mononucleotide adenylyltransferase (COG1057; EC 2.7.7.18): Y958_RS03105 (WP_040845919.1, 214 aa)
  nicotinate beta-D-ribonucleotide + ATP + H(+) = deamido-NAD(+) + diphosphate
- NadE, NAD+ synthase (COG0171; EC 6.3.1.5): Y958_RS18020 (WP_088873346.1, 586 aa)
  deamido-NAD(+) + NH4(+) + ATP = AMP + diphosphate + NAD(+) + H(+)
- PncC, Nicotinamide mononucleotide deamidase (COG1546; EC 3.5.1.42): Y958_RS07830 (WP_088871555.1, 167 aa)
  beta-nicotinamide D-ribonucleotide + H2O = nicotinate beta-D-ribonucleotide + NH4(+)
Not found in this genome: NadR (COG1056), NadR3 (COG3172)
